A KEGG organism pathway
Organism: Mycolicibacterium gilvum PYR-GCK (Prokaryotes > Bacteria > Actinomycetota > Mycolicibacterium)
Genes are placed on KEGG's reference pathway by orthology. The organism may not use every step.

[Genes]
Mflv_1002: CheB methylesterase [K03412; EC 3.1.1.61, 3.5.1.44]
Mflv_1001: MCP methyltransferase, CheR-type [K00575; EC 2.1.1.80]

The pathway described above: Bacterial chemotaxis - Mycolicibacterium gilvum PYR-GCK
KEGG pathway mgi02030
Class: Cellular Processes > Cell motility

Chemotaxis is the process by which cells sense chemical gradients in their environment and then move towards more favorable conditions. In chemotaxis, events at the receptors control autophosphorylation of the CheA histidine kinase, and the phosphohistidine is the substrate for the response regulator CheY, which catalyzes the transfer of the phosphoryl group to a conserved aspartate. The resulting CheY-P can interact with the switch mechanism in the motor. This interaction causes a change in behavior, such as in direction or speed of rotation of flagella.
